A KEGG organism pathway
Organism: Montipora capricornis (leaf plate montipora) (Eukaryotes > Animals > other Eumetazoa > Cnidarians)
Projected from a reference pathway through KEGG orthologs, so not all of it need apply to this organism.
Only part of this genome's gene assignments is listed here.

Reactions:
* (1R,2S)-Naphthalene 1,2-oxide => (1R)-Hydroxy-(2R)-glutathionyl-1,2-dihydronaphthalene. (1R,2S)-Naphthalene 1,2-oxide + Glutathione <=> (1R)-Hydroxy-(2R)-glutathionyl-1,2-dihydronaphthalene (R07002, EC 2.5.1.18). Catalysed by glutathione S-transferase kappa 1: 138051299; glutathione S-transferase P: 138024156.
* (1S,2R)-Naphthalene 1,2-oxide => (1R)-Glutathionyl-(2R)-hydroxy-1,2-dihydronaphthalene. (1S,2R)-Naphthalene 1,2-oxide + Glutathione <=> (1R)-Glutathionyl-(2R)-hydroxy-1,2-dihydronaphthalene (R07003, EC 2.5.1.18). Catalysed by glutathione S-transferase kappa 1: 138051299; glutathione S-transferase P: 138024156.
* (1S,2R)-Naphthalene 1,2-oxide => (1S)-Hydroxy-(2S)-glutathionyl-1,2-dihydronaphthalene. (1S,2R)-Naphthalene 1,2-oxide + Glutathione <=> (1S)-Hydroxy-(2S)-glutathionyl-1,2-dihydronaphthalene (R07004, EC 2.5.1.18). Catalysed by glutathione S-transferase kappa 1: 138051299; glutathione S-transferase P: 138024156.
* 1-Nitronaphthalene-7,8-oxide => 1-Nitro-7-hydroxy-8-glutathionyl-7,8-dihydronaphthalene. 1-Nitronaphthalene-7,8-oxide + Glutathione <=> 1-Nitro-7-hydroxy-8-glutathionyl-7,8-dihydronaphthalene (R07023, EC 2.5.1.18). Catalysed by glutathione S-transferase kappa 1: 138051299; glutathione S-transferase P: 138024156.
* 1-Nitronaphthalene-7,8-oxide => 1-Nitro-7-glutathionyl-8-hydroxy-7,8-dihydronaphthalene. 1-Nitronaphthalene-7,8-oxide + Glutathione <=> 1-Nitro-7-glutathionyl-8-hydroxy-7,8-dihydronaphthalene (R07024, EC 2.5.1.18). Catalysed by glutathione S-transferase kappa 1: 138051299; glutathione S-transferase P: 138024156.
* 1-Nitronaphthalene-5,6-oxide => 1-Nitro-5-hydroxy-6-glutathionyl-5,6-dihydronaphthalene. 1-Nitronaphthalene-5,6-oxide + Glutathione <=> 1-Nitro-5-hydroxy-6-glutathionyl-5,6-dihydronaphthalene (R07025, EC 2.5.1.18). Catalysed by glutathione S-transferase kappa 1: 138051299; glutathione S-transferase P: 138024156.
* 1-Nitronaphthalene-5,6-oxide => 1-Nitro-5-glutathionyl-6-hydroxy-5,6-dihydronaphthalene. 1-Nitronaphthalene-5,6-oxide + Glutathione <=> 1-Nitro-5-glutathionyl-6-hydroxy-5,6-dihydronaphthalene (R07026, EC 2.5.1.18). Catalysed by glutathione S-transferase kappa 1: 138051299; glutathione S-transferase P: 138024156.
* Bromobenzene-3,4-oxide => 3,4-Dihydro-3-hydroxy-4-S-glutathionyl bromobenzene. Bromobenzene-3,4-oxide + Glutathione <=> 3,4-Dihydro-3-hydroxy-4-S-glutathionyl bromobenzene (R07069, EC 2.5.1.18). Catalysed by glutathione S-transferase kappa 1: 138051299; glutathione S-transferase P: 138024156.
* Bromobenzene-2,3-oxide => 2,3-Dihydro-2-S-glutathionyl-3-hydroxy bromobenzene. Bromobenzene-2,3-oxide + Glutathione <=> 2,3-Dihydro-2-S-glutathionyl-3-hydroxy bromobenzene (R07070, EC 2.5.1.18). Catalysed by glutathione S-transferase kappa 1: 138051299; glutathione S-transferase P: 138024156.
* Benzo[a]pyrene-7,8-dihydrodiol => 7,8-Dihydro-7-hydroxy-8-S-glutathionyl-benzo[a]pyrene. Benzo[a]pyrene-7,8-dihydrodiol + Glutathione <=> 7,8-Dihydro-7-hydroxy-8-S-glutathionyl-benzo[a]pyrene + H2O (R07084, EC 2.5.1.18). Catalysed by glutathione S-transferase kappa 1: 138051299; glutathione S-transferase P: 138024156.
* Benzo[a]pyrene-4,5-oxide => 4,5-Dihydro-4-hydroxy-5-S-glutathionyl-benzo[a]pyrene. Benzo[a]pyrene-4,5-oxide + Glutathione <=> 4,5-Dihydro-4-hydroxy-5-S-glutathionyl-benzo[a]pyrene (R07083, EC 2.5.1.18). Catalysed by glutathione S-transferase kappa 1: 138051299; glutathione S-transferase P: 138024156.
* 2,2-Dichloroacetaldehyde => S-(2,2-Dichloro-1-hydroxy)ethyl glutathione. 2,2-Dichloroacetaldehyde + Glutathione <=> S-(2,2-Dichloro-1-hydroxy)ethyl glutathione (R07091, EC 2.5.1.18). Catalysed by glutathione S-transferase kappa 1: 138051299; glutathione S-transferase P: 138024156.
* 1,1-Dichloroethylene epoxide => 2-(S-Glutathionyl)acetyl chloride. 1,1-Dichloroethylene epoxide + Glutathione <=> 2-(S-Glutathionyl)acetyl chloride + Hydrochloric acid (R07092, EC 2.5.1.18). Catalysed by glutathione S-transferase kappa 1: 138051299; glutathione S-transferase P: 138024156.
* 2-(S-Glutathionyl)acetyl chloride => 2-(S-Glutathionyl)acetyl glutathione. 2-(S-Glutathionyl)acetyl chloride + Glutathione <=> 2-(S-Glutathionyl)acetyl glutathione + Hydrochloric acid (R07094, EC 2.5.1.18). Catalysed by glutathione S-transferase kappa 1: 138051299; glutathione S-transferase P: 138024156.
* Chloroacetyl chloride => S-(2-Chloroacetyl)glutathione. Chloroacetyl chloride + Glutathione <=> S-(2-Chloroacetyl)glutathione + Hydrochloric acid (R07093, EC 2.5.1.18). Catalysed by glutathione S-transferase kappa 1: 138051299; glutathione S-transferase P: 138024156.
* Chloral hydrate => Trichloroethanol. Chloral hydrate + NADH + H+ <=> Trichloroethanol + NAD+ + H2O (R07105, EC 1.1.1.1). Catalysed by S-(hydroxymethyl)glutathione dehydrogenase / alcohol dehydrogenase: 138033829.
* Trichloroethanol <=> Trichloroethanol glucuronide. Trichloroethanol + UDP-glucuronate <=> Trichloroethanol glucuronide + UDP (R07106, EC 2.4.1.17). Catalysed by glucuronosyltransferase: 138022839, 138025865, 138032884, 138042669, 138049433, 138049461, 138049462.
* Trichloroethene => S-(1,2-Dichlorovinyl)glutathione. Trichloroethene + Glutathione <=> S-(1,2-Dichlorovinyl)glutathione + Hydrochloric acid (R07100, EC 2.5.1.18). Catalysed by glutathione S-transferase kappa 1: 138051299; glutathione S-transferase P: 138024156.
* 2-Bromoacetaldehyde => S-(Formylmethyl)glutathione. 2-Bromoacetaldehyde + Glutathione <=> S-(Formylmethyl)glutathione + Hydrobromic acid (R07116, EC 2.5.1.18). Catalysed by glutathione S-transferase kappa 1: 138051299; glutathione S-transferase P: 138024156.
* 1,2-Dibromoethane => Glutathione episulfonium ion. 1,2-Dibromoethane + Glutathione + H+ <=> Glutathione episulfonium ion + 2 Hydrobromic acid (R07113, EC 2.5.1.18). Catalysed by glutathione S-transferase kappa 1: 138051299; glutathione S-transferase P: 138024156.
* Aflatoxin B1-exo-8,9-epoxide => Aflatoxin B1exo-8,9-epoxide-GSH. Aflatoxin B1-exo-8,9-epoxide + Glutathione <=> Aflatoxin B1exo-8,9-epoxide-GSH (R09409, EC 2.5.1.18). Catalysed by glutathione S-transferase kappa 1: 138051299; glutathione S-transferase P: 138024156.
* Aflatoxin B1 dialdehyde <=> 1,2,3,4-Tetrahydro-alpha,7-dihydroxy-beta-(hydroxymethyl)-9-methoxy-3,4-dioxocyclopenta[c][1]benzopyran-6-propanal (R09412). Catalysed by aflatoxin B1 aldehyde reductase: 138047549.
* 1,2,3,4-Tetrahydro-alpha,7-dihydroxy-beta-(hydroxymethyl)-9-methoxy-3,4-dioxocyclopenta[c][1]benzopyran-6-propanal <=> 6-[2,3-Dihydroxy-1-(hydroxymethyl)propyl]-1,2-dihydro-7-hydroxy-9-methoxy-cyclopenta[c][1]benzopyran-3,4-dione (R09414). Catalysed by aflatoxin B1 aldehyde reductase: 138047549.
* Aflatoxin B1 dialdehyde <=> alpha-(1,2-Dihydroxyethyl)-1,2,3,4-tetrahydro-7-hydroxy-9-methoxy-3,4-dioxocyclopenta[c][1]benzopyran-6-acetaldehyde (R09413). Catalysed by aflatoxin B1 aldehyde reductase: 138047549.
* alpha-(1,2-Dihydroxyethyl)-1,2,3,4-tetrahydro-7-hydroxy-9-methoxy-3,4-dioxocyclopenta[c][1]benzopyran-6-acetaldehyde <=> 6-[2,3-Dihydroxy-1-(hydroxymethyl)propyl]-1,2-dihydro-7-hydroxy-9-methoxy-cyclopenta[c][1]benzopyran-3,4-dione (R09415). Catalysed by aflatoxin B1 aldehyde reductase: 138047549.
* 4-(N-Nitrosomethylamino)-1-(3-pyridyl)-1-butanone => 4-(Methylnitrosamino)-1-(3-pyridyl)-1-butanol. 4-(N-Nitrosomethylamino)-1-(3-pyridyl)-1-butanone + NADPH + H+ <=> 4-(Methylnitrosamino)-1-(3-pyridyl)-1-butanol + NADP+ (R09420, EC 1.1.1.146). Catalysed by corticosteroid 11-beta-dehydrogenase isozyme 1: 138049029.
* Links 4-(Methylnitrosamino)-1-(3-pyridyl)-1-butanol and 4-(Methylnitrosamino)-1-(3-pyridyl)-1-butanol glucuronide. 4-(Methylnitrosamino)-1-(3-pyridyl)-1-butanol + UDP-glucuronate <=> 4-(Methylnitrosamino)-1-(3-pyridyl)-1-butanol glucuronide + UDP (R09426, EC 2.4.1.17). Catalysed by glucuronosyltransferase: 138022839, 138025865, 138032884, 138042669, 138049433, 138049461, 138049462.
* Links 4-(Methylnitrosamino)-1-(3-pyridyl)-1-butanol and NNAL-N-glucuronide. 4-(Methylnitrosamino)-1-(3-pyridyl)-1-butanol + UDP-glucuronate <=> NNAL-N-glucuronide + UDP (R09427, EC 2.4.1.17). Catalysed by glucuronosyltransferase: 138022839, 138025865, 138032884, 138042669, 138049433, 138049461, 138049462.

The pathway described above: Metabolism of xenobiotics by cytochrome P450 - Montipora capricornis (leaf plate montipora)
KEGG pathway mcaz00980
Class: Metabolism > Xenobiotics biodegradation and metabolism
